Organism: Simplicispira metamorpha. Proteins placed by automatic annotation (unreviewed entries).

Member: 4-hydroxybenzoate polyprenyltransferase (EC 2.5.1.39). Genes: ubiA (EV674_10164, A0A4R2NGW9)
  all-trans-octaprenyl diphosphate + 4-hydroxybenzoate = 4-hydroxy-3-(all-trans-octaprenyl)benzoate + diphosphate [RHEA:27782]
Member: 2-methoxy-6-polyprenyl-1,4-benzoquinol methylase (EC 2.1.1.201); demethylmenaquinone methyltransferase (EC 2.1.1.163). Genes: ubiE (EV674_13231, A0A4R2N219)
  a 2-methoxy-6-(all-trans-polyprenyl)benzene-1,4-diol + S-adenosyl-L-methionine = a 5-methoxy-2-methyl-3-(all-trans-polyprenyl)benzene-1,4-diol + S-adenosyl-L-homocysteine + H(+) [RHEA:28286]
  a 2-demethylmenaquinol + S-adenosyl-L-methionine = a menaquinol + S-adenosyl-L-homocysteine + H(+) [RHEA:42640]
Member: 3-demethylubiquinol 3-O-methyltransferase (EC 2.1.1.64); 2-polyprenyl-6-hydroxyphenol methylase (EC 2.1.1.222). Genes: ubiG (EV674_12135, A0A4V2SJL0)
  a 3-demethylubiquinol + S-adenosyl-L-methionine = a ubiquinol + S-adenosyl-L-homocysteine + H(+) [RHEA:44380]
  a 3-(all-trans-polyprenyl)benzene-1,2-diol + S-adenosyl-L-methionine = a 2-methoxy-6-(all-trans-polyprenyl)phenol + S-adenosyl-L-homocysteine + H(+) [RHEA:31411]
Member: 3-demethoxyubiquinol 3-hydroxylase (EC 1.14.99.60). Genes: coq7 (EV674_12522, A0A4R2N463)
  a 5-methoxy-2-methyl-3-(all-trans-polyprenyl)benzene-1,4-diol + AH2 + O2 = a 3-demethylubiquinol + A + H2O [RHEA:50908]
Other members. Genes: ubiB (EV674_13234, A0A4R2N1Z9)

Pathway: ubiquinone biosynthesis (cofactor biosynthesis) in Simplicispira metamorpha.
